Organism: Hevea brasiliensis. Proteins placed by automatic annotation (unreviewed entries).

Sub-pathway: sulfite from sulfate
Step 2 of 3: adenylyl-sulfate kinase (EC 2.7.1.25). Genes: APK2 (A0A0R5RJW2), APK1 (A0A0R5RJX9), GH714_015717 (A0A6A6L1Z1), GH714_033202 (A0A6A6L3M9), GH714_031572 (A0A6A6N3X5), GH714_031590 (A0A6A6N7R8), GH714_031668 (A0A6A6N8K9), GH714_031760 (A0A6A6N8L1)
  adenosine 5'-phosphosulfate + ATP = 3'-phosphoadenylyl sulfate + ADP + H(+) [RHEA:24152]

Pathway: hydrogen sulfide biosynthesis (sulfur metabolism) in Hevea brasiliensis.
